KDO(2)-lipid A biosynthesis in Vibrio fortis

Class: Glycolipid biosynthesis. Proteins placed by automatic annotation (unreviewed entries).

Sub-pathway: KDO(2)-lipid A from CMP-3-deoxy-D-manno-octulosonate and lipid IV(A)
Step 3 of 4: Kdo2-lipid IVA acyltransferase (EC 2.3.1.241). Genes: lpxL (VFDL14_15380, A0A066UMD6), lpxL (VFDL14_21150, A0A066UT80)
  an alpha-Kdo-(2->4)-alpha-Kdo-(2->6)-lipid IVA + a fatty acyl-[ACP] = an alpha-Kdo-(2->4)-alpha-Kdo-(2->6)-(acyl)-lipid IVA + holo-[ACP] [RHEA:69396]
Step 4 of 4: acyl-Kdo2-lipid IVA acyltransferase (EC 2.3.1.243). Genes: lpxM (VFDL14_15590, A0A066URX0)
  an alpha-Kdo-(2->4)-alpha-Kdo-(2->6)-(acyl)-lipid IVA + a fatty acyl-[ACP] = an alpha-Kdo-(2->4)-alpha-Kdo-(2->6)-lipid A + holo-[ACP] [RHEA:69400]

Not placed at a step:
Other members. Genes: acpP (VFDL14_02240, A0A066UK63)
